Organism: Drosophila navojoa. Proteins placed by automatic annotation (unreviewed entries).

Sub-pathway: GDP-L-fucose from GDP-alpha-D-mannose
Step 1 of 2: GDP-mannose 4,6-dehydratase (EC 4.2.1.47). Genes: AWZ03_000270 (A0A484C1W6)
  GDP-alpha-D-mannose = GDP-4-dehydro-alpha-D-rhamnose + H2O [RHEA:23820]

Not placed at a step:
Other members. Genes: AWZ03_006498 (A0A484BH28)

Pathway: GDP-L-fucose biosynthesis via de novo pathway (nucleotide-sugar biosynthesis) in Drosophila navojoa.
